Organism: Calamus simplicifolius
Source: MapMan bin assignment (PLAZA 5.0)

Genes assigned to this bin (17):
CALSI_Maker00001238 CALSI_Maker00003433 CALSI_Maker00004739 CALSI_Maker00005302 CALSI_Maker00018822 CALSI_Maker00019035 CALSI_Maker00030039 CALSI_Maker00030656 CALSI_Maker00032788 CALSI_Maker00037735 CALSI_Maker00037739 CALSI_Maker00046211 CALSI_Maker00046217 CALSI_Maker00046222 CALSI_Maker00046233 CALSI_Maker00046348 CALSI_Maker00048192

MapMan bin: Phytohormone action > auxin > perception and signal transduction > substrate adaptor of SCF ubiquitin ligase (TIR1/AFB)
Identifier: 11.2.2.1
Parent bin: Phytohormone action > auxin > perception and signal transduction
